One subsystem of Gut microbiome atlas model msp_1116, a genome-scale metabolic model of unclassified Sutterella (metagenomic species pangenome msp_1116): 4 reactions.
The model file names no subsystems; reactions are grouped by the subsystem or pathway that their identifiers have in BiGG, VMH, KEGG or MetaCyc, so a group may be only a fragment of its pathway.

1. L-Glutamate racemase, EC 5.1.1.3
   L-Glutamate <=> D-Glutamate  (cytosol)

2. UDP-N-acetylmuramoyl-L-alanine:D-glutamate ligase(ADP-forming), EC 6.3.2.9
   ATP + D-Glutamate + UDP-N-acetylmuramoyl-L-alanine => ADP + Phosphate + H+ + UDP-N-acetylmuramoyl-L-alanyl-D-glutamate  (cytosol)

3. D-Glutamine amidohydrolase, EC 3.5.1.2, 3.5.1.35, 3.5.1.38
   H2O + D-Glutamine => NH3 + D-Glutamate  (cytosol)

4. UDP-N-acetylmuramate:L-alanine ligase (ADP-forming), EC 6.3.2.8
   ATP + L-Alanine + UDP-MurNAc => ADP + Phosphate + H+ + UDP-N-acetylmuramoyl-L-alanine  (cytosol)

Subsystem: D-Glutamine and D-glutamate metabolism